Biotin biosynthesis in Pseudodesulfovibrio cashew

Class: Cofactor biosynthesis. Proteins placed by automatic annotation (unreviewed entries).

Sub-pathway: biotin from 7,8-diaminononanoate
Step 1 of 2: dethiobiotin synthase (EC 6.3.3.3); adenosylmethionine--8-amino-7-oxononanoate transaminase (EC 2.6.1.62). Genes: bioA (GM415_01970, A0A6I6JW43)
  (7R,8S)-7,8-diammoniononanoate + CO2 + ATP = (4R,5S)-dethiobiotin + ADP + phosphate + 3 H(+) [RHEA:15805]
  (8S)-8-amino-7-oxononanoate + S-adenosyl-L-methionine = S-adenosyl-4-methylsulfanyl-2-oxobutanoate + (7R,8S)-7,8-diammoniononanoate [RHEA:16861]
Step 2 of 2: biotin synthase (EC 2.8.1.6). Genes: bioB (GM415_07265, A0A6I6JI13)
  (4R,5S)-dethiobiotin + (sulfur carrier)-SH + 2 reduced [2Fe-2S]-[ferredoxin] + 2 S-adenosyl-L-methionine = (sulfur carrier)-H + biotin + 2 5'-deoxyadenosine + 2 L-methionine + 2 oxidized [2Fe-2S]-[ferredoxin] [RHEA:22060]
